L-homocysteine biosynthesis in Sphingomonas koreensis

Class: Amino-acid biosynthesis. Proteins placed by automatic annotation (unreviewed entries).

Sub-pathway: L-homocysteine from S-adenosyl-L-homocysteine
Step 1 of 1: adenosylhomocysteinase (EC 3.13.2.1). Genes: ahcY (BRX40_16330, A0A1L6JCY0)
  S-adenosyl-L-homocysteine + H2O = L-homocysteine + adenosine [RHEA:21708]
